# Mismatch repair - Cupriavidus nantongensis
KEGG pathway cnan03430
Organism: Cupriavidus nantongensis (Prokaryotes > Bacteria > Betaproteobacteria > Cupriavidus)
Projected from a reference pathway through KEGG orthologs, so not all of it need apply to this organism.
Class: Genetic Information Processing > Replication and repair

Genes:
* A2G96_07065: DNA mismatch repair protein MutS [K03555]
* mutL (A2G96_19200): DNA mismatch repair protein MutL [K03572]
* A2G96_17375: DNA helicase II [K03657; EC 5.6.2.4]
* A2G96_02620: ATP-dependent DNA helicase [K03657; EC 5.6.2.4]
* A2G96_04200: exodeoxyribonuclease VII large subunit [K03601; EC 3.1.11.6]
* A2G96_17315: exodeoxyribonuclease VII small subunit [K03602; EC 3.1.11.6]
* A2G96_06875: single-stranded-DNA-specific exonuclease RecJ [K07462; EC 3.1.-.-]
* A2G96_32000: single-stranded DNA-binding protein [K03111]
* A2G96_03140: single-stranded DNA-binding protein [K03111]
* A2G96_08140: single-stranded DNA-binding protein [K03111]
* A2G96_08475: single-stranded DNA-binding protein [K03111]
* A2G96_09210: single-stranded DNA-binding protein [K03111]
* A2G96_12775: hypothetical protein [K03111]
* dnaE (A2G96_05250): DNA polymerase III subunit alpha [K02337; EC 2.7.7.7]
* A2G96_01260: DNA polymerase III subunit beta [K02338; EC 2.7.7.7]
* A2G96_15390: DNA polymerase III subunit gamma/tau [K02343; EC 2.7.7.7]
* A2G96_19545: DNA polymerase III subunit delta [K02340; EC 2.7.7.7]
* A2G96_10925: DNA polymerase III subunit delta' [K02341; EC 2.7.7.7]
* A2G96_15720: DNA polymerase III subunit epsilon [K02342; EC 2.7.7.7]
* A2G96_23810: ethanolamine utilization protein [K02342; EC 2.7.7.7]
* A2G96_15540: DNA polymerase III subunit epsilon [K02342; EC 2.7.7.7]
* A2G96_18680: DNA polymerase III subunit chi [K02339; EC 2.7.7.7]
* ligA (A2G96_13985): DNA ligase (NAD(+)) LigA [K01972; EC 6.5.1.2]
* A2G96_16805: restriction endonuclease subunit M [K06223; EC 2.1.1.72]
* A2G96_31905: DNA methylase [K06223; EC 2.1.1.72]
* A2G96_07705: DNA methyltransferase [K06223; EC 2.1.1.72]
